A KEGG organism pathway
Organism: Actinoplanes oblitus (Prokaryotes > Bacteria > Actinomycetota > Actinoplanes)
Derived from the reference map by orthology, which does not show that the pathway is active here.

## Reaction sequence 1
1. L-Glutamate => 4-Aminobutanoate. L-Glutamate <=> 4-Aminobutanoate + CO2 (R00261, EC 4.1.1.15). Catalysed by glutamate decarboxylase: ACTOB_005528.
2. 4-Aminobutanoate <=> Succinate semialdehyde. 4-Aminobutanoate + 2-Oxoglutarate <=> Succinate semialdehyde + L-Glutamate (R01648, EC 2.6.1.19). Catalysed by 4-aminobutyrate aminotransferase: ACTOB_005908, ACTOB_006550; 4-aminobutyrate aminotransferase / (S)-3-amino-2-methylpropionate transaminase / 5-aminovalerate transaminase: gabT (ACTOB_002481), gabT (ACTOB_004672).
3. Succinate semialdehyde => Succinate. Succinate semialdehyde + NAD+ + H2O <=> Succinate + NADH + H+ (R00713, EC 1.2.1.16). Catalysed by succinate-semialdehyde dehydrogenase / glutarate-semialdehyde dehydrogenase: ACTOB_002582, ACTOB_003903, ACTOB_004673. Alternatively: Succinate semialdehyde + NADP+ + H2O <=> Succinate + NADPH + H+ (R00714, EC 1.2.1.16, 1.2.1.79). Catalysed by succinate-semialdehyde dehydrogenase / glutarate-semialdehyde dehydrogenase: ACTOB_002582, ACTOB_003903, ACTOB_004673.

## Reaction sequence 2 (genes listed for only part of it)
1. Acetyl-CoA <=> Acetoacetyl-CoA. 2 Acetyl-CoA <=> CoA + Acetoacetyl-CoA (R00238, EC 2.3.1.9). Catalysed by acetyl-CoA C-acetyltransferase: ACTOB_000784, ACTOB_002506, ACTOB_003569, ACTOB_004145, ACTOB_006069, ACTOB_006350, ACTOB_007704.
2. Acetoacetyl-CoA + Acetyl-CoA => (S)-3-Hydroxy-3-methylglutaryl-CoA. Reaction R01978. No gene is listed for this step.
3. (S)-3-Hydroxy-3-methylglutaryl-CoA => Acetoacetate + Acetyl-CoA. (S)-3-Hydroxy-3-methylglutaryl-CoA <=> Acetyl-CoA + Acetoacetate (R01360, EC 4.1.3.4). Catalysed by hydroxymethylglutaryl-CoA lyase: ACTOB_000027.
4. Acetoacetate <=> (R)-3-Hydroxybutanoate. (R)-3-Hydroxybutanoate + NAD+ <=> Acetoacetate + NADH + H+ (R01361, EC 1.1.1.30). Catalysed by 3-hydroxybutyrate dehydrogenase: ACTOB_000849.
5. From the product of step 3: Acetoacetate => Acetone. Reaction R01366. No gene is listed for this step.

## Further reactions
* Acetoacetate <=> Acetoacetyl-CoA. Succinyl-CoA + Acetoacetate <=> Succinate + Acetoacetyl-CoA (R00410, EC 2.8.3.5). Catalysed by 3-oxoacid CoA-transferase subunit A: ACTOB_003567; 3-oxoacid CoA-transferase subunit B: ACTOB_003568.
* Acetoacetate => Acetoacetyl-CoA. ATP + Acetoacetate + CoA <=> AMP + Diphosphate + Acetoacetyl-CoA (R01357, EC 6.2.1.16). Catalysed by acetoacetyl-CoA synthetase: ACTOB_000868.
* Propan-2-ol <=> Acetone. Propan-2-ol + NAD+ <=> Acetone + NADH + H+ (R10703, EC 1.1.1.-). Catalysed by alcohol dehydrogenase: ACTOB_004923.
* Succinate <=> Fumarate. Quinone + Succinate <=> Hydroquinone + Fumarate (R02164, EC 1.3.5.1). Catalysed by succinate dehydrogenase flavoprotein subunit: ACTOB_001680, ACTOB_007988; succinate dehydrogenase iron-sulfur subunit: ACTOB_001679, ACTOB_007989; succinate dehydrogenase cytochrome b subunit: ACTOB_001681.
* Pyruvate => Acetyl-CoA. Acetyl-CoA + Formate <=> CoA + Pyruvate (R00212, EC 2.3.1.54). Catalysed by formate C-acetyltransferase: pflB (ACTOB_004290).
* Pyruvate => (S)-2-Acetolactate. (S)-2-Acetolactate + CO2 <=> 2 Pyruvate (R00226, EC 2.2.1.6). Catalysed by acetolactate synthase I/II/III large subunit: ACTOB_007652; acetolactate synthase I/III small subunit: ilvN (ACTOB_007651).
* (R)-Acetoin <=> (R,R)-Butane-2,3-diol. (R,R)-Butane-2,3-diol + NAD+ <=> (R)-Acetoin + NADH + H+ (R02946, EC 1.1.1.4). Catalysed by (R,R)-butanediol dehydrogenase / meso-butanediol dehydrogenase / diacetyl reductase: ACTOB_004791.
* Diacetyl => (R)-Acetoin. (R)-Acetoin + NAD+ <=> Diacetyl + NADH + H+ (R02855, EC 1.1.1.303). Catalysed by (R,R)-butanediol dehydrogenase / meso-butanediol dehydrogenase / diacetyl reductase: ACTOB_004791.
* Pyruvate => Acetyl-CoA. 2 Reduced ferredoxin + Acetyl-CoA + CO2 + 2 H+ <=> 2 Oxidized ferredoxin + Pyruvate + CoA (R01196, EC 1.2.7.1, 1.2.7.11). Catalysed by 2-oxoglutarate/2-oxoacid ferredoxin oxidoreductase subunit alpha: ACTOB_008189; 2-oxoglutarate/2-oxoacid ferredoxin oxidoreductase subunit beta: ACTOB_008190; pyruvate-ferredoxin/flavodoxin oxidoreductase: nifJ (ACTOB_004812).
* Butanal => Butanoyl-CoA. Butanal + CoA + NAD+ <=> Butanoyl-CoA + NADH + H+ (R01172, EC 1.2.1.10). Catalysed by acetaldehyde dehydrogenase / alcohol dehydrogenase: adhE (ACTOB_004816); acetaldehyde dehydrogenase: ACTOB_004114.
* Crotonoyl-CoA <=> (S)-3-Hydroxybutanoyl-CoA. (S)-3-Hydroxybutanoyl-CoA <=> Crotonoyl-CoA + H2O (R03026, EC 4.2.1.17). Catalysed by enoyl-CoA hydratase: ACTOB_007686; 3-hydroxyacyl-CoA dehydrogenase / enoyl-CoA hydratase / 3-hydroxybutyryl-CoA epimerase: ACTOB_002505.
* (S)-3-Hydroxybutanoyl-CoA <=> Acetoacetyl-CoA. (S)-3-Hydroxybutanoyl-CoA + NAD+ <=> Acetoacetyl-CoA + NADH + H+ (R01975, EC 1.1.1.35). Catalysed by 3-hydroxyacyl-CoA dehydrogenase / enoyl-CoA hydratase / 3-hydroxybutyryl-CoA epimerase: ACTOB_002505.
* (S)-3-Hydroxybutanoyl-CoA <=> Acetoacetyl-CoA. (S)-3-Hydroxybutanoyl-CoA + NADP+ <=> Acetoacetyl-CoA + NADPH + H+ (R01976, EC 1.1.1.157). Catalysed by 3-hydroxybutyryl-CoA dehydrogenase: ACTOB_006433, ACTOB_007719.
* (S)-3-Hydroxybutanoyl-CoA <=> (R)-3-Hydroxybutanoyl-CoA (R03276, EC 5.1.2.3). Catalysed by 3-hydroxyacyl-CoA dehydrogenase / enoyl-CoA hydratase / 3-hydroxybutyryl-CoA epimerase: ACTOB_002505.
* Maleic acid <=> Fumarate (R01087, EC 5.2.1.1). Catalysed by maleate isomerase: ACTOB_006916.
* meso-2,3-Butanediol <=> (S)-Acetoin. meso-2,3-Butanediol + NAD+ <=> (S)-Acetoin + NADH + H+ (R10504, EC 1.1.1.-). Catalysed by (R,R)-butanediol dehydrogenase / meso-butanediol dehydrogenase / diacetyl reductase: ACTOB_004791.

## Compounds on the reference map, across all species
Pyruvate; Acetyl-CoA; L-Glutamate; 2-Oxoglutarate; Succinate; Succinyl-CoA; Fumarate; Methanol; Butanoyl-CoA; Acetoacetate; Acetone; Succinate semialdehyde; Butanoic acid; Acetoacetyl-CoA; 4-Aminobutanoate; (S)-3-Hydroxy-3-methylglutaryl-CoA; (R)-Malate; Diacetyl; (R)-Acetoin; Crotonoyl-CoA; 4-Hydroxybutanoic acid; (R)-3-Hydroxybutanoate; (S)-3-Hydroxybutanoyl-CoA; Maleic acid; Butanal; (S)-Acetoin; Propan-2-ol; Vinylacetyl-CoA; Glutaconyl-1-CoA; Butanoylphosphate; 2-Hydroxyglutarate; (R,R)-Butane-2,3-diol; (S,S)-Butane-2,3-diol; 2-Hydroxyglutaryl-CoA; (R)-3-Hydroxybutanoyl-CoA; (R)-3-((R)-3-Hydroxybutanoyloxy)butanoate; (S)-2-Acetolactate; 1-Butanol; Poly-beta-hydroxybutyrate; 3-Butynoate; 3-Butyn-1-al; 3-Butyn-1-ol; 4-Hydroxybutyryl-CoA; Methyl acetate; meso-2,3-Butanediol; Propane; Butane

The pathway described above: Butanoate metabolism - Actinoplanes oblitus
KEGG pathway aou00650
Class: Metabolism > Carbohydrate metabolism

## Modules complete in this genome
* GABA (gamma-Aminobutyrate) shunt (M00027)

## Related pathways
* Glycolysis / Gluconeogenesis; Citrate cycle (TCA cycle); Alanine, aspartate and glutamate metabolism; Arginine and proline metabolism; Pyruvate metabolism; Vitamin B6 metabolism
